EMBL GEMs Microbulbifer mangrovi DD 13: Xylan Metabolism
Organism: Microbulbifer mangrovi DD 13
4 reactions and 2 genes.
The model file names no subsystems; reactions are grouped by the subsystem or pathway that their identifiers have in BiGG, VMH, KEGG or MetaCyc, so a group may be only a fragment of its pathway.

1. Alpha-glucuronidase, de-branching xylan (GLCURS1)
   H2O + Xylan (4 backbone units, 1 glcur side chain) <=> D-Glucuronate + Xylotetraose  (cytosol)
   Genes: WP_078083294.1

2. Exo-xylosidase (XYLOS1)
   3 H2O + Xylotetraose <=> 4 D-Xylose  (cytosol)

3. Xylanase (endo-acting) (extracellular) (XYL2e)
   H2O + Xylan (12 backbone units, 3 glcur side chain) => Xylan (4 backbone units, 1 glcur side chain) + Xylan (8 backbone units, 2 glcur side chain)  (extracellular space)
   Genes: WP_078085161.1

4. Xylanase (endo-acting) (extracellular) (XYLe)
   H2O + Xylan (8 backbone units, 2 glcur side chain) => 2 Xylan (4 backbone units, 1 glcur side chain)  (extracellular space)
   Genes: WP_078085161.1

Genes: WP_078083294.1, WP_078085161.1